Pathway: O-Antigen repeat unit biosynthesis - Bacillus bombysepticus
KEGG pathway bby00542
Organism: Bacillus bombysepticus (Prokaryotes > Bacteria > Bacilli > Bacillus)
Derived from the reference map by orthology, which does not show that the pathway is active here.
Class: Metabolism > Glycan biosynthesis and metabolism

Genes:
- CY96_25060: glycosyl transferase [K02851; EC 2.7.8.33, 2.7.8.35]
